fatty acid beta-oxidation V (unsaturated, odd number, di-isomerase-dependent)

Organism: Rosa chinensis
Source: RchinensisCyc enzyme list, placed on PMN pathways by enzyme name (computationally predicted pathway/genome database)

Identifier: PWY-6837
Pathway class: Fatty Acid Degradation
Linked pathways: a (2E)-2-enoyl-CoA -> fatty acid β-oxidation (peroxisome); a (5Z)-alkan-5-enoyl-CoA -> fatty acid β-oxidation (peroxisome)
Evidence in the reference record: computational

Summary (from the reference record of this pathway):
This is an alternative degradation route of fatty acids with cis-double bonds on odd-number carbons, for example, oleate, that was proposed after the identification of a delta3,5-delta2,4-dienoyl-CoA isomerase from yeast [PMID 10455114]. The physiological role of the yeast DCI1 however remains unclear since yeast mutants with a deletion in DCI1 showed no deficiency in utilization of oleate [PMID 10455114]. Later, this pathway was thought to be present in Arabidopsis based on the identification of the Arabidopsis DCI1 [PMID 16040662, 17434787]. No genetics data are available for the Arabidopsis DCI1 thus its physiological role in fatty acid degradation is still unclear. In this pathway, unsaturated fatty acids with cis-double bonds on odd-number carbons (i.e. a double bond on the 9th position in the case of oleate) are converted to cis-5-enoyl-CoA after two rounds of core beta oxidation cycle. Instead of continuing for another round of core beta-oxidation cycle which would yield cis-3-enoyl-CoA to enter fatty acid β-oxidation III (unsaturated, odd number), cis-5-enoyl-CoA once being oxidized to trans-2,cis-5-dienoyl-CoA exits the core beta oxidation. It is converted to trans-3,cis-5-dienoyl-CoA by delta3,delta2-enoyl-CoA isomerase. Trans-3,cis-5-dienoyl-CoA is then converted by the di-isomerase delta3,5-delta2,4-dienoyl-CoA isomerase to trans-2,trans-4-dienoyl-CoA. The latter is further converted to trans-3-enoyl-CoA by 2,4-dienoyl-CoA reductase. Finally, trans-3-enoyl-CoA is converted to trans-2-enoyl-CoA to reenter core beta oxidation for complete degradation.

Reactions in order:
1. a (5Z)-alkan-5-enoyl-CoA + dioxygen => a (2E,5Z)-alka-2,5-dienoyl-CoA + hydrogen peroxide (EC 1.3.3.6; RXN-12518)
   enzyme: fatty-acyl coenzyme A oxidase, encoded by RcHm_v2.0_Chr3g0481201, RcHm_v2.0_Chr3g0481221, RcHm_v2.0_Chr7g0204041
2. a (2E,5Z)-alka-2,5-dienoyl-CoA <=> a (3E,5Z)-alka-3,5-dienoyl-CoA (EC 5.3.3.8; RXN-12519)
   no enzyme is linked to this step in the database
3. a (3E,5Z)-alka-3,5-dienoyl-CoA => a (2E,4E)-2,4-dienoyl-CoA (EC 5.3.3.21; RXN-12520)
   enzyme: Delta3,5-Delta2,4-dienoyl-CoA isomerase, encoded by RcHm_v2.0_Chr4g0429491
4. a (2E,4E)-2,4-dienoyl-CoA + NADPH => a (3E)-3-enoyl-CoA + NADP+ (EC 1.3.1.34; RXN-12521)
   no enzyme is linked to this step in the database
5. a (3E)-3-enoyl-CoA <=> a (2E)-2-enoyl-CoA (EC 5.3.3.8; RXN-7836)
   enzyme: enoyl-CoA isomerase, encoded by RcHm_v2.0_Chr2g0090001, RcHm_v2.0_Chr6g0255211, RcHm_v2.0_Chr4g0391851, RcHm_v2.0_Chr1g0366311, RcHm_v2.0_Chr1g0366321, RcHm_v2.0_Chr4g0423051

Genes (10): RcHm_v2.0_Chr3g0481201, RcHm_v2.0_Chr3g0481221, RcHm_v2.0_Chr7g0204041, RcHm_v2.0_Chr4g0429491, RcHm_v2.0_Chr2g0090001, RcHm_v2.0_Chr6g0255211, RcHm_v2.0_Chr4g0391851, RcHm_v2.0_Chr1g0366311, RcHm_v2.0_Chr1g0366321, RcHm_v2.0_Chr4g0423051
